# Sulfur metabolism - Kocuria palustris
KEGG pathway kpl00920
Organism: Kocuria palustris (Prokaryotes > Bacteria > Actinomycetota > Kocuria)
Projected from a reference pathway through KEGG orthologs, so not all of it need apply to this organism.
Class: Metabolism > Energy metabolism

Sulfur is an essential element for life and the metabolism of organic sulfur compounds plays an important role in the global sulfur cycle. Sulfur occurs in various oxidation states ranging from +6 in sulfate to -2 in sulfide (H2S). Sulfate reduction can occur in both an energy consuming assimilatory pathway and an energy producing dissimilatory pathway. The assimilatory pathway, which is found in a wide range of organisms, produces reduced sulfur compounds for the biosynthesis of S-containing amino acids and does not lead to direct excretion of sulfide. In the dissimilatory pathway, which is restricted to obligatory anaerobic bacterial and archaeal lineages, sulfate (or sulfur) is the terminal electron acceptor of the respiratory chain producing large quantities of inorganic sulfide. Both pathways start from the activation of sulfate by reaction with ATP to form adenylyl sulfate (APS). In the assimilatory pathway APS is converted to 3'-phosphoadenylyl sulfate (PAPS) and then reduced to sulfite, and sulfite is further reduced to sulfide by the assimilatory sulfite reductase. In the dissimilatory pathway APS is directly reduced to sulfite, and sulfite is further reduced to sulfide by the dissimilatory sulfite reductase. The capacity for oxidation of sulfur is quite widespread among bacteria and archaea, comprising phototrophs and chemolithoautotrophs. The SOX (sulfur-oxidation) system is a well-known sulfur oxidation pathway and is found in both photosynthetic and non-photosynthetic sulfur-oxidizing bacteria. Green sulfur bacteria and purple sulfur bacteria carry out anoxygenic photosynthesis with reduced sulfur compounds such as sulfide and elemental sulfur, as well as thiosulfate (in some species with the SOX system), as the electron donor for photoautotrophic growth. In some chemolithoautotrophic sulfur oxidizers (such as Thiobacillus denitrificans), it has been suggested that dissimilatory sulfur reduction enzymes operate in the reverse direction, forming a sulfur oxidation pathway from sulfite to APS and then to sulfate.

## Cysteine biosynthesis, serine => cysteine (module M00021, complete in this genome)
1) L-Serine => O-Acetyl-L-serine. L-Serine + Acetyl-CoA <=> O-Acetyl-L-serine + CoA (R00586, EC 2.3.1.30). Catalysed by serine O-acetyltransferase: KPaMU14_03945, KPaMU14_04760.
2) O-Acetyl-L-serine + Hydrogen sulfide => L-Cysteine. O-Acetyl-L-serine + Hydrogen sulfide <=> L-Cysteine + Acetate (R00897, EC 2.5.1.47). Catalysed by cysteine synthase: KPaMU14_04765.

## Assimilatory sulfate reduction, sulfate => H2S (module M00176, partly present)
1) Sulfate <=> Adenylyl sulfate. ATP + Sulfate <=> Diphosphate + Adenylyl sulfate (R00529, EC 2.7.7.4). Catalysed by sulfate adenylyltransferase subunit 1: KPaMU14_11625; sulfate adenylyltransferase subunit 2: KPaMU14_11630.
2) Adenylyl sulfate => 3'-Phosphoadenylyl sulfate. Reaction R00509. No gene is listed for this step.
3) 3'-Phosphoadenylyl sulfate => Sulfite. Thioredoxin + 3'-Phosphoadenylyl sulfate <=> Thioredoxin disulfide + Sulfite + Adenosine 3',5'-bisphosphate (R02021, EC 1.8.4.8). Catalysed by phosphoadenosine phosphosulfate reductase: KPaMU14_11635.
4) Sulfite <=> Hydrogen sulfide. Hydrogen sulfide + 6 Oxidized ferredoxin + 3 H2O <=> Sulfite + 6 Reduced ferredoxin + 6 H+ (R00859, EC 1.8.7.1). Catalysed by sulfite reductase (ferredoxin): KPaMU14_11640.

## Further reactions
  O-Succinyl-L-homoserine + Hydrogen sulfide => Succinate + L-Homocysteine. O-Succinyl-L-homoserine + Hydrogen sulfide <=> L-Homocysteine + Succinate (R01288, EC 2.5.1.48). Catalysed by cystathionine gamma-synthase: KPaMU14_02070, KPaMU14_00925.
  Thiosulfate => Sulfite. Thiosulfate + Cyanide ion <=> Sulfite + Thiocyanate (R01931, EC 2.8.1.1). Catalysed by thiosulfate/3-mercaptopyruvate sulfurtransferase: KPaMU14_06900, KPaMU14_12080.
  L-Homoserine => O-Succinyl-L-homoserine. Succinyl-CoA + L-Homoserine <=> CoA + O-Succinyl-L-homoserine (R01777, EC 2.3.1.46). Catalysed by homoserine O-acetyltransferase/O-succinyltransferase: KPaMU14_08825.
  Alkanesulfonate => Sulfite. Alkanesulfonate + Reduced FMN + Oxygen <=> Aldehyde + FMN + Sulfite + H2O (R07210, EC 1.14.14.5). Catalysed by FMN reductase: KPaMU14_12450; alkanesulfonate monooxygenase: KPaMU14_00435.
  Methanesulfonic acid => Sulfite. Methanesulfonic acid + Reduced FMN + Oxygen <=> FMN + Sulfite + H2O + Formaldehyde (R10206, EC 1.14.14.34, 1.14.14.5). Catalysed by FMN reductase: KPaMU14_12450; alkanesulfonate monooxygenase: KPaMU14_00435.

## Other genes on the map
  KPaMU14_00450: hypothetical protein [K15551]
  KPaMU14_00440: taurine ABC transporter permease [K15552]
  KPaMU14_00445: taurine ABC transporter ATP-binding protein [K10831; EC 7.6.2.7]
  KPaMU14_01960: ABC transporter substrate-binding protein [K15553]
  KPaMU14_11620: NLPA lipoprotein [K15553]
  KPaMU14_01955: nitrate ABC transporter permease [K15554]
  KPaMU14_11610: sulfate ABC transporter permease [K15554]
  KPaMU14_01965: ABC transporter [K15555; EC 7.6.2.14]
  KPaMU14_11615: sulfate ABC transporter ATP-binding protein [K15555; EC 7.6.2.14]

## Modules complete in this genome
  Cysteine biosynthesis, serine => cysteine (M00021)
